Reactions with no subsystem in Burkholderia thailandensis (strain E264 / ATCC 700388 / DSM 13276 / CIP 106301) (part 3 of 7)
Subsystem of Path2Models BMID000000141841, a genome-scale metabolic model of Burkholderia thailandensis (strain E264 / ATCC 700388 / DSM 13276 / CIP 106301). It holds 964 reactions and 783 genes.

270. MNXR22344_i, EC 4.2.1.-
   H2O + (2E)-3-[(3aS,4S,5R,7aS)-5-hydroxy-7a-methyl-1-oxo-octahydro-1H-inden-4-yl]prop-2-enoyl-CoA <-> 3-[(3aS,4S,5R,7aS)-5-hydroxy-7a-methyl-1-oxo-octahydro-1H-inden-4-yl]-3-hydroxypropanoyl-CoA  (intracellular)

271. MNXR21331_i, EC 1.1.1.35
   H(+) + NADH(2-) + 4-hydroxybenzoyl-acetyl-CoA <-> 3-(4-hydroxyphenyl)-3-hydroxy-propionyl-CoA + NAD(+)  (intracellular)
   Genes: MetaCyc_GJMY_565_MONOMER or MetaCyc_GJMY_738_MONOMER or MetaCyc_GJMY_2808_MONOMER

272. MNXR21330_i, EC 4.2.1.17
   H2O + 4-coumaroyl-CoA <-> 3-(4-hydroxyphenyl)-3-hydroxy-propionyl-CoA  (intracellular)
   Genes: MetaCyc_GJMY_3761_MONOMER or MetaCyc_GJMY_5060_MONOMER or MetaCyc_GJMY_5141_MONOMER or MetaCyc_GJMY_565_MONOMER or MetaCyc_GJMY_363_MONOMER or MetaCyc_GJMY_567_MONOMER or MetaCyc_GJMY_1086_MONOMER or MetaCyc_GJMY_2506_MONOMER or MetaCyc_GJMY_2900_MONOMER or MetaCyc_GJMY_2903_MONOMER or MetaCyc_GJMY_3631_MONOMER or MetaCyc_GJMY_4292_MONOMER or MetaCyc_GJMY_5142_MONOMER

273. MNXR23954_i, EC 1.3.1.9
   H(+) + NADH(2-) + a trans hexadecenoyl-[acp] <-> a palmitoyl-[acp] + NAD(+)  (intracellular)

274. RXN3O-1803
   a palmitoyl-[acp] + a malonyl-[acp] <-> a 3-oxo-stearoyl-[acp] + CO(2) + holo-[acyl-carrier protein]  (intracellular)
   Genes: MetaCyc_GJMY_1106_MONOMER or MetaCyc_GJMY_1717_MONOMER or MetaCyc_GJMY_1721_MONOMER or MetaCyc_GJMY_2142_MONOMER or MetaCyc_GJMY_2377_MONOMER or MetaCyc_GJMY_3306_MONOMER or MetaCyc_GJMY_5029_MONOMER or MetaCyc_GJMY_5275_MONOMER

275. MNXR63788_i, EC 2.3.1.41
   H(+) + a palmitoyl-[acp] + malonyl-CoA <-> a 3-oxo-stearoyl-[acp] + CoA + CO(2)  (intracellular)
   Genes: MetaCyc_GJMY_1717_MONOMER or MetaCyc_GJMY_1721_MONOMER or MetaCyc_GJMY_5275_MONOMER

276. MNXR61463_i, EC 1.2.4.4
   H(+) + 3-methyl-2-oxobutanoate + an [apo BCAA dehydrogenase E2 protein] N6-lipoyl-L-lysine <-> an [apo BCAA dehydrogenase E2 protein] N6-S-[2-methylpropanoyl]dihydrolipoyl-L-lysine + CO(2)  (intracellular)
   Genes: MetaCyc_GJMY_5643_MONOMER or MetaCyc_GJMY_5644_MONOMER

277. MNXR19382_i, EC 2.3.1.168
   isobutyryl-CoA + an [apo BCAA dehydrogenase E2 protein] N6-dihydrolipoyl-L-lysine <-> an [apo BCAA dehydrogenase E2 protein] N6-S-[2-methylpropanoyl]dihydrolipoyl-L-lysine + CoA  (intracellular)
   Genes: MetaCyc_GJMY_5643_MONOMER or MetaCyc_GJMY_5644_MONOMER

278. MNXR20554_i, EC 1.2.4.4
   (S)-3-methyl-2-oxovalerate + an [apo BCAA dehydrogenase E2 protein] N6-lipoyl-L-lysine <-> [lipoamide acyltransferase] N6-S-[2-methylbutanoyl]dihydrolipoyl-L-lysine + CO(2)  (intracellular)
   Genes: MetaCyc_GJMY_3583_MONOMER or MetaCyc_GJMY_4273_MONOMER or MetaCyc_GJMY_5642_MONOMER

279. MNXR37192_i, EC 2.3.1.168
   2-methylbutanoyl-CoA + an [apo BCAA dehydrogenase E2 protein] N6-dihydrolipoyl-L-lysine <-> [lipoamide acyltransferase] N6-S-[2-methylbutanoyl]dihydrolipoyl-L-lysine + CoA  (intracellular)

280. MNXR62640_i, EC 2.5.1.3
   2 H(+) + 2-Methyl-4-amino-5-hydroxymethylpyrimidine diphosphate + 2-(2-carboxy-4-methylthiazol-5-yl)ethyl phosphate <-> diphosphate(3-) + CO(2) + thiamine(1+) monophosphate(2-)  (intracellular)
   Genes: MetaCyc_GJMY_3927_MONOMER

281. malonate carboxy-lyase (biotin-independent/biotin-dependent), EC 4.1.1.88, 4.1.1.89
   H(+) + malonate(2-) <-> CO(2) + acetate  (intracellular)
   Genes: MetaCyc_GJMY_2801_MONOMER or MetaCyc_GJMY_2802_MONOMER or MetaCyc_GJMY_2803_MONOMER or MetaCyc_GJMY_2804_MONOMER

282. MNXR20229_i, EC 2.8.3.10
   citrate + a [citrate-lyase] (acetyl form) <-> a [citrate-lyase] (citryl form) + acetate  (intracellular)
   Genes: MetaCyc_GJMY_5567_MONOMER or MetaCyc_GJMY_5576_MONOMER

283. MNXR20228_i, EC 4.1.3.34
   oxaloacetate + a [citrate-lyase] (acetyl form) <-> a [citrate-lyase] (citryl form)  (intracellular)
   Genes: MetaCyc_GJMY_5567_MONOMER or MetaCyc_GJMY_5576_MONOMER

284. phenyl acetate acetylhydrolase, EC 3.1.1.2
   H2O + phenyl acetate <-> H(+) + acetate + phenol  (intracellular)
   Genes: MetaCyc_GJMY_3747_MONOMER

285. O-acetyl-L-homoserine:methanethiol 3-amino-3-carboxypropyltransferase, EC 2.5.1.49, 4.2.99.10
   H(+) + acetate + L-methionine zwitterion <-> methanethiol + O-acetyl-L-homoserine zwitterion  (intracellular)
   Genes: MetaCyc_GJMY_5537_MONOMER

286. RXN-14007
   1-methylthio-xylulose 5-phosphate: C6H11O7PS + 2 H(+) <-> 1-deoxy-D-xylulose 5-phosphate(2-) + methanethiol  (intracellular)

287. R07464
   4-methyl-5-(2-phosphonatooxyethyl)thiazole(2-) <-> C15815 + 1-deoxy-D-xylulose 5-phosphate(2-) + L-tyrosine zwitterion  (intracellular)
   Genes: BTH_RS27510

288. R07465
   2-iminoacetate + C15815 + L-tyrosine zwitterion <-> 4-methyl-5-(2-phosphonatooxyethyl)thiazole(2-)  (intracellular)
   Genes: BTH_RS27510

289. RXN-13907
   L-phenylalanine + 10-formyltetrahydrofolate(2-) + dioxygen <-> L-tyrosine zwitterion + 10-formyltetrahydrofolate-4a-carbinolamine: C20H21N7O8  (intracellular)
   Genes: MetaCyc_GJMY_3337_MONOMER

290. L-phenylalanine,tetrahydrobiopterin:oxygen oxidoreductase(4-hydroxylating), EC 1.14.16.1
   5,6,7,8-tetrahydrobiopterin + dioxygen + L-phenylalanine <-> 4a-hydroxytetrahydrobiopterin + L-tyrosine zwitterion  (intracellular)
   Genes: MetaCyc_GJMY_3337_MONOMER

291. MNXR37718_i, EC 4.2.1.96
   4a-hydroxytetrahydrobiopterin <-> H2O + 7,8-dihydrobiopterin  (intracellular)
   Genes: MetaCyc_GJMY_3338_MONOMER

292. MNXR37719_i, EC 1.5.1.-
   5,6,7,8-tetrahydrobiopterin + NAD(+) <-> H(+) + NADH(2-) + 7,8-dihydrobiopterin  (intracellular)

293. MNXR62629_i, EC 1.1.1.35
   H(+) + NADH(2-) + 3-oxohexanoyl-CoA <-> (S)-3-hydroxyhexanoyl-CoA + NAD(+)  (intracellular)
   Genes: MetaCyc_GJMY_565_MONOMER or MetaCyc_GJMY_738_MONOMER or MetaCyc_GJMY_2808_MONOMER

294. MNXR62610_i, EC 1.1.1.35
   H(+) + NADH(2-) + 3-oxodecanoyl-CoA <-> (S)-3-hydroxydecanoyl-CoA + NAD(+)  (intracellular)
   Genes: MetaCyc_GJMY_565_MONOMER or MetaCyc_GJMY_738_MONOMER or MetaCyc_GJMY_2808_MONOMER

295. MNXR61444_i, EC 1.1.1.211, 1.1.1.35
   H(+) + NADH(2-) + 3-oxo-fatty acyl-CoA(4-) <-> a (3S)-3-hydroxyacyl-CoA + NAD(+)  (intracellular)
   Genes: MetaCyc_GJMY_565_MONOMER or MetaCyc_GJMY_738_MONOMER or MetaCyc_GJMY_2808_MONOMER

296. MNXR20609_i, EC 5.1.2.3
   a (3R)-3-hydroxyacyl-CoA <-> a (3S)-3-hydroxyacyl-CoA  (intracellular)
   Genes: MetaCyc_GJMY_62_MONOMER

297. MNXR20333_i, EC 4.2.1.17, 4.2.1.74
   H2O + a trans-2-enoyl-CoA <-> a (3S)-3-hydroxyacyl-CoA  (intracellular)
   Genes: MetaCyc_GJMY_3761_MONOMER or MetaCyc_GJMY_5060_MONOMER or MetaCyc_GJMY_5141_MONOMER or MetaCyc_GJMY_565_MONOMER or MetaCyc_GJMY_363_MONOMER or MetaCyc_GJMY_567_MONOMER or MetaCyc_GJMY_1086_MONOMER or MetaCyc_GJMY_2506_MONOMER or MetaCyc_GJMY_2900_MONOMER or MetaCyc_GJMY_2903_MONOMER or MetaCyc_GJMY_3631_MONOMER or MetaCyc_GJMY_4292_MONOMER or MetaCyc_GJMY_5142_MONOMER

298. MNXR22914_i, EC 1.1.1.1
   H(+) + NADH(2-) + 3-methylthiopropanal <-> 3-methylthiopropanol + NAD(+)  (intracellular)
   Genes: MetaCyc_GJMY_5569_MONOMER

299. MNXR23934_i, EC 1.3.1.9
   H(+) + NADH(2-) + a trans-octadec-2-enoyl-[acp] <-> a stearoyl-[acp] + NAD(+)  (intracellular)

300. MNXR63775_i, EC 3.1.2.14
   H2O + a stearoyl-[acp] <-> H(+) + stearate + holo-[acyl-carrier protein]  (intracellular)

301. MNXR64018_i, EC 2.3.1.41
   a cis-delta19-C38:1-[acp] + a malonyl-[acp] <-> a cis-delta21-3-oxo-C40:1-[acp] + CO(2) + holo-[acyl-carrier protein]  (intracellular)
   Genes: MetaCyc_GJMY_1717_MONOMER or MetaCyc_GJMY_1721_MONOMER or MetaCyc_GJMY_5275_MONOMER

302. MNXR64043_i, EC 1.1.1.100
   H(+) + a cis-delta21-3-oxo-C40:1-[acp] + NADPH <-> a cis-delta21-3-hydroxyC40:1-[acp] + NADP(+)  (intracellular)
   Genes: MetaCyc_GJMY_3663_MONOMER

303. L-aspartate:NADP+ oxidoreductase (deaminating), EC 1.4.1.21
   H2O + L-aspartate(1-) + NADP(+) <-> H(+) + NH4(+) + oxaloacetate + NADPH  (intracellular)
   Genes: MetaCyc_GJMY_4837_MONOMER

304. MNXR37222_i, EC 2.5.1.61
   4 H(+) + H2O + 4 porphobilinogen(1-) <-> 4 H(+) + 4 NH4(+) + hydroxymethylbilane  (intracellular)
   Genes: MetaCyc_GJMY_872_MONOMER

305. MNXR32575_i, EC 4.2.1.75
   H2O + uroporphyrinogen III(8-) <-> hydroxymethylbilane  (intracellular)
   Genes: MetaCyc_GJMY_873_MONOMER

306. ammonia monooxygenase, EC 1.14.99.39
   H2O + hydroxylamine + an oxidized electron acceptor <-> NH4(+) + AH2 + dioxygen  (intracellular)

307. MNXR63676_i
   AH2 + benzoylsuccinyl-CoA <-> 2-carboxymethyl-3-hydroxyphenylpropionyl-CoA + an oxidized electron acceptor  (intracellular)
   Genes: MetaCyc_GJMY_565_MONOMER or MetaCyc_GJMY_738_MONOMER or MetaCyc_GJMY_2808_MONOMER

308. D-Sorbitol:(acceptor) 1-oxidoreductase, EC 1.1.99.21
   AH2 + L-sorbopyranose <-> D-glucitol + an oxidized electron acceptor  (intracellular)
   Genes: MetaCyc_GJMY_692_MONOMER

309. MNXR63686_i, EC 1.1.1.-
   H(+) + 2-dehydro-L-idonate + AH2 <-> L-sorbosone 2,6-lactone + H2O + an oxidized electron acceptor  (intracellular)
   Genes: MetaCyc_GJMY_1660_MONOMER

310. MNXR63616_i
   L-xylo-hexos-2-ulose <-> L-sorbosone 2,6-lactone  (intracellular)

311. MNXR63618_i
   H(+) + ascorbate + AH2 <-> L-sorbosone 1,4-lactone + an oxidized electron acceptor  (intracellular)
   Genes: MetaCyc_GJMY_1660_MONOMER

312. MNXR63617_i
   L-xylo-hexos-2-ulose <-> L-sorbosone 1,4-lactone  (intracellular)

313. MNXR62089_i, EC 1.1.99.-
   octan-1-ol + an oxidized electron acceptor <-> AH2 + octanal  (intracellular)
   Genes: MetaCyc_GJMY_194_MONOMER

314. formate:acceptor oxidoreductase, EC 1.1.99.33
   H(+) + formate + an oxidized electron acceptor <-> CO(2) + AH2  (intracellular)
   Genes: MetaCyc_GJMY_1621_MONOMER or MetaCyc_GJMY_1622_MONOMER or MetaCyc_GJMY_1623_MONOMER or MetaCyc_GJMY_1624_MONOMER

315. MNXR63946_i
   H(+) + H2O + (Z)-3-aminoacrylate + an oxidized electron acceptor <-> AH2 + (Z)-3-aminoperacrylic acid  (intracellular)

316. D-amino-acid:(acceptor) oxidoreductase (deaminating), EC 1.4.99.1
   H2O + a D-amino acid + an oxidized electron acceptor <-> H(+) + NH4(+) + AH2 + a 2-oxocarboxylate  (intracellular)
   Genes: MetaCyc_GJMY_3567_MONOMER or MetaCyc_GJMY_5183_MONOMER or MetaCyc_GJMY_2135_MONOMER or MetaCyc_GJMY_1656_MONOMER

317. MNXR62000_i
   pyruvate + AH2 <-> (S)-lactate + an oxidized electron acceptor  (intracellular)
   Genes: MetaCyc_GJMY_3584_MONOMER or MetaCyc_GJMY_5414_MONOMER

318. MNXR62678_i, EC 1.3.99.-
   3-oxo-23,24-bisnorchol-4-en-22-oyl-CoA + an oxidized electron acceptor <-> 3-oxo-23,24-bisnorchol-4,17(20)-dien-22-oyl-CoA + AH2  (intracellular)

319. MNXR22339_i, EC 4.2.1.-
   3-oxo-23,24-bisnorchol-4,17(20)-dien-22-oyl-CoA + H2O <-> 3-oxo-23,24-bisnorchol-4-en-17-ol-22-oyl-CoA  (intracellular)

320. MNXR62679_i, EC 2.3.1.-
   androstenedione + propanoyl-CoA <-> 3-oxo-23,24-bisnorchol-4-en-17-ol-22-oyl-CoA  (intracellular)

321. MNXR62673_i, EC 1.3.99.-
   3-oxochol-4-en-24-oyl-CoA + an oxidized electron acceptor <-> 3-oxochol-4,22-dien-24-oyl-CoA + AH2  (intracellular)

322. MNXR62671_i, EC 1.3.99.-
   AH2 + 3-oxocholest-4,24-dien-26-oyl-CoA <-> 3-oxocholest-4-en-26-oyl-CoA + an oxidized electron acceptor  (intracellular)

323. MNXR62670_i, EC 6.2.1.3
   2 H(+) + 3-oxocholest-4-en-26-oate + CoA + ATP <-> diphosphate(3-) + AMP + 3-oxocholest-4-en-26-oyl-CoA  (intracellular)
   Genes: MetaCyc_GJMY_3628_MONOMER or MetaCyc_GJMY_5139_MONOMER or MetaCyc_GJMY_5140_MONOMER or MetaCyc_GJMY_5439_MONOMER or MetaCyc_GJMY_2531_MONOMER or MetaCyc_GJMY_5138_MONOMER

324. MNXR62077_i, EC 6.2.1.17
   diphosphate(3-) + AMP + propanoyl-CoA <-> CoA + ATP + propionate  (intracellular)
   Genes: MetaCyc_GJMY_5360_MONOMER

325. MNXR22341_i, EC 6.2.1.3
   diphosphate(3-) + AMP + 3-[(3aS,4S,7aS)-7a-methyl-1,5-dioxo-octahydro-1H-inden-4-yl]propanoyl-CoA <-> CoA + ATP + 9,17-dioxo-1,2,3,4,10,19-hexanorandrostan-5-oate  (intracellular)
   Genes: MetaCyc_GJMY_3628_MONOMER or MetaCyc_GJMY_5139_MONOMER or MetaCyc_GJMY_5140_MONOMER or MetaCyc_GJMY_5439_MONOMER or MetaCyc_GJMY_2531_MONOMER or MetaCyc_GJMY_5138_MONOMER

326. MNXR55347_i, EC 6.2.1.3
   diphosphate(3-) + AMP + α-linolenoyl-CoA <-> CoA + ATP + alpha-linolenate  (intracellular)
   Genes: MetaCyc_GJMY_3628_MONOMER or MetaCyc_GJMY_5139_MONOMER or MetaCyc_GJMY_5140_MONOMER or MetaCyc_GJMY_5439_MONOMER or MetaCyc_GJMY_2531_MONOMER or MetaCyc_GJMY_5138_MONOMER

327. MNXR61858_i, EC 6.2.1.3
   diphosphate(3-) + AMP + a 2,3,4-saturated fatty acyl CoA <-> CoA + ATP + a 2,3,4-saturated fatty acid  (intracellular)
   Genes: MetaCyc_GJMY_3628_MONOMER or MetaCyc_GJMY_5139_MONOMER or MetaCyc_GJMY_5140_MONOMER or MetaCyc_GJMY_5439_MONOMER or MetaCyc_GJMY_2531_MONOMER or MetaCyc_GJMY_5138_MONOMER

328. MNXR64144_i, EC 1.2.1.-
   H2O + fatty aldehyde + NAD(+) <-> 2 H(+) + NADH(2-) + a 2,3,4-saturated fatty acid  (intracellular)

329. MNXR64197_i, EC 3.1.2.2
   H2O + a 2,3,4-saturated fatty acyl CoA <-> H(+) + CoA + a 2,3,4-saturated fatty acid  (intracellular)
   Genes: MetaCyc_GJMY_2131_MONOMER

330. MNXR64148_i, EC 1.2.1.-
   H2O + fatty aldehyde + NAD(+) <-> 2 H(+) + NADH(2-) + a straight chain 2,3,4-saturated fatty acid  (intracellular)

331. MNXR64149_i, EC 6.2.1.-
   diphosphate(3-) + AMP + a straight chain 2,3,4-saturated fatty acyl CoA <-> CoA + ATP + a straight chain 2,3,4-saturated fatty acid  (intracellular)
   Genes: MetaCyc_GJMY_3628_MONOMER or MetaCyc_GJMY_5139_MONOMER or MetaCyc_GJMY_5140_MONOMER or MetaCyc_GJMY_5439_MONOMER or MetaCyc_GJMY_2531_MONOMER

332. MNXR21100_i, EC 1.1.1.1
   H(+) + NADH(2-) + 3-methoxy-4-hydroxyphenylglycolaldehyde <-> 3-methoxy-4-hydroxyphenylglycol + NAD(+)  (intracellular)
   Genes: MetaCyc_GJMY_5569_MONOMER

333. RXN66-478
   phytol + NAD(+) <-> phytenal: C20H38O + NADH(2-) + H(+)  (intracellular)
   Genes: MetaCyc_GJMY_5569_MONOMER

334. 3-Methylbutanol:NAD(P) oxidoreductase, EC 1.1.1.1, 1.1.1.265
   H(+) + NADH(2-) + 3-methylbutanal <-> isoamylol + NAD(+)  (intracellular)
   Genes: MetaCyc_GJMY_5569_MONOMER

335. MNXR22689_i, EC 1.1.1.1
   H(+) + NADH(2-) + 3-indoleglycolaldehyde <-> NAD(+) + indole-3-glycol  (intracellular)
   Genes: MetaCyc_GJMY_5569_MONOMER

336. MNXR22908_i, EC 1.1.1.1
   H(+) + NADH(2-) + 2-methylbutanal <-> 2-methylbutan-1-ol + NAD(+)  (intracellular)
   Genes: MetaCyc_GJMY_5569_MONOMER

337. MNXR21032_i, EC 1.1.1.1
   H(+) + NADH(2-) + (5-hydroxyindol-3-yl)acetaldehyde <-> NAD(+) + 5-hydroxytryptophol  (intracellular)
   Genes: MetaCyc_GJMY_5569_MONOMER

338. MNXR37199_i, EC 1.1.1.18
   H(+) + NADH(2-) + 2D-2,3,5/4,6-pentahydroxycyclohexanone <-> myo-inositol + NAD(+)  (intracellular)
   Genes: MetaCyc_GJMY_2643_MONOMER or MetaCyc_GJMY_2644_MONOMER

339. 4-(phosphonooxy)threonine:NAD oxidoreductase, EC 1.1.1.262
   NADH(2-) + 3-ammonio-2-oxopropyl phosphate(1-) + CO(2) <-> 4-(phosphonooxy)-L-threonine + NAD(+)  (intracellular)
   Genes: MetaCyc_GJMY_577_MONOMER

340. R04049, EC 1.1.1.125
   H(+) + NADH(2-) + 3-dehydro-2-deoxy-D-gluconate <-> 2-deoxy-D-gluconate + NAD(+)  (intracellular)
   Genes: MetaCyc_GJMY_3635_MONOMER

341. Secondary_alcohol:NAD+ oxidoreductase, EC 1.1.1.1, 1.1.1.-
   H(+) + NADH(2-) + ketone <-> a secondary alcohol + NAD(+)  (intracellular)
   Genes: MetaCyc_GJMY_3772_MONOMER or MetaCyc_GJMY_3803_MONOMER or MetaCyc_GJMY_4503_MONOMER or MetaCyc_GJMY_4908_MONOMER or MetaCyc_GJMY_5569_MONOMER or MetaCyc_GJMY_152_MONOMER or MetaCyc_GJMY_1436_MONOMER

342. MNXR62693_i, EC 1.2.1.-
   4 H(+) + NADH(2-) + 3-oxocholest-4-en-26-oate <-> 3-oxocholest-4-en-26-al + H2O + NAD(+)  (intracellular)
   Genes: MetaCyc_GJMY_4068_MONOMER

343. MNXR62694_i, EC 1.1.1.-
   H(+) + NADH(2-) + dioxygen + 3-oxocholest-4-en-26-ol <-> 3-oxocholest-4-en-26-al + 2 H2O + NAD(+)  (intracellular)
   Genes: MetaCyc_GJMY_4068_MONOMER

344. NADH:acceptor oxidoreductase, EC 1.6.99.3, 1.6.99.5
   H(+) + NADH(2-) + an oxidized electron acceptor <-> AH2 + NAD(+)  (intracellular)
   Genes: MetaCyc_GJMY_3950_MONOMER or MetaCyc_GJMY_1072_MONOMER or MetaCyc_GJMY_1066_MONOMER

345. AMP,sulfite:acceptor oxidoreductase (adenosine-5'-phosphosulfate-forming), EC 1.8.99.2
   2 H(+) + AMP + HSO(3)(-) + an oxidized electron acceptor <-> AH2 + adenosine 5'-phosphosulfate  (intracellular)
   Genes: MetaCyc_GJMY_816_MONOMER

346. MNXR62055_i, EC 1.14.-.-
   H2O + 3-demethylubiquinol-8 + an oxidized electron acceptor <-> 5-methoxy-2-methyl-3-octaprenylhydroquinone + AH2 + dioxygen  (intracellular)
   Genes: MetaCyc_GJMY_2919_MONOMER

347. MNXR36762_i, EC 2.1.1.201
   H(+) + 5-methoxy-2-methyl-3-octaprenylhydroquinone + S-adenosyl-L-homocysteine <-> S-adenosyl-L-methionine + 6-methoxy-2-octaprenylhydroquinone  (intracellular)
   Genes: MetaCyc_GJMY_553_MONOMER

348. MNXR36761_i, EC 1.14.13.-
   H2O + NADP(+) + 6-methoxy-2-octaprenylhydroquinone <-> H(+) + 2-methoxy-6-(all-trans-octaprenyl)phenol + dioxygen + NADPH  (intracellular)
   Genes: MetaCyc_GJMY_1253_MONOMER

349. MNXR22261_i, EC 1.4.3.19
   H(+) + 2-iminoacetate + hydrogen peroxide <-> glycine + dioxygen  (intracellular)

350. MNXR23967_i
   H2O + ammoniodiacetate <-> 2 H(+) + glycine + glyoxylate  (intracellular)

351. sarcosine:oxygen oxidoreductase (deaminating), EC 1.4.3.19
   H2O + sarcosine + dioxygen <-> hydrogen peroxide + methylammonium + glyoxylate  (intracellular)
   Genes: MetaCyc_GJMY_4341_MONOMER

352. MNXR3074_i, EC 4.1.3.1
   D-threo-isocitrate(3-) <-> succinate(2-) + glyoxylate  (intracellular)
   Genes: MetaCyc_GJMY_1999_MONOMER

353. RXN-13990
   L-4-hydroxy-2-keto-glutarate: C5H4O6 <-> glyoxylate + pyruvate  (intracellular)

354. MNXR22522_i
   2 H2O + acetyl-CoA(4-) <-> 5 H(+) + CoA + glyoxylate  (intracellular)

355. MNXR62931_i, EC 1.4.3.19
   H(+) + 2-iminoacetate + H2O <-> NH4(+) + glyoxylate  (intracellular)

356. MNXR49238_i, EC 1.4.5.-
   NH4(+) + pyruvate + an electron-transfer-related quinol <-> D-alanine zwitterion + H2O + an electron-transfer-related quinone  (intracellular)

357. MNXR49865_i, EC 1.1.5.3
   glycerone phosphate + an electron-transfer-related quinol <-> an electron-transfer-related quinone + sn-glycerol 3-phosphate(2-)  (intracellular)
   Genes: MetaCyc_GJMY_600_MONOMER

358. MNXR49244_i, EC 1.1.5.-
   pyruvate + an electron-transfer-related quinol <-> an electron-transfer-related quinone + (R)-lactate  (intracellular)
   Genes: MetaCyc_GJMY_1402_MONOMER

359. MNXR62325_i, EC 1.4.5.1
   H2O + an electron-transfer-related quinone + a D-amino acid <-> NH4(+) + a 2-oxocarboxylate + an electron-transfer-related quinol  (intracellular)
   Genes: MetaCyc_GJMY_3567_MONOMER or MetaCyc_GJMY_5183_MONOMER or MetaCyc_GJMY_2135_MONOMER

360. 2-oxo-acid carboxy-lyase (aldehyde-forming), EC 4.1.1.1
   H(+) + a 2-oxocarboxylate <-> CO(2) + aldehyde  (intracellular)
   Genes: MetaCyc_GJMY_3798_MONOMER or MetaCyc_GJMY_3948_MONOMER or MetaCyc_GJMY_4665_MONOMER

361. MNXR20414_i, EC 1.3.8.6
   CO(2) + crotonoyl-CoA(4-) + a reduced electron-transfer flavoprotein <-> an oxidized electron-transfer flavoprotein + glutaryl-CoA(5-)  (intracellular)
   Genes: MetaCyc_GJMY_1390_MONOMER

362. MNXR63858_i, EC 1.3.8.4
   an oxidized electron-transfer flavoprotein + isovaleryl-CoA <-> a reduced electron-transfer flavoprotein + 3-methylcrotonyl-CoA  (intracellular)
   Genes: MetaCyc_GJMY_3649_MONOMER or MetaCyc_GJMY_4290_MONOMER

363. MNXR63112_i, EC 1.3.8.7
   an oxidized electron-transfer flavoprotein + decanoyl-CoA <-> a reduced electron-transfer flavoprotein + trans-dec-2-enoyl-CoA  (intracellular)
   Genes: MetaCyc_GJMY_3632_MONOMER or MetaCyc_GJMY_3636_MONOMER or MetaCyc_GJMY_3864_MONOMER or MetaCyc_GJMY_4722_MONOMER or MetaCyc_GJMY_5085_MONOMER or MetaCyc_GJMY_5146_MONOMER or MetaCyc_GJMY_60_MONOMER

364. MNXR62459_i, EC 1.3.8.7
   an oxidized electron-transfer flavoprotein + a medium-chain 2,3,4-saturated fatty acyl CoA <-> a reduced electron-transfer flavoprotein + a medium-chain trans-2,3-dehydroacyl-CoA  (intracellular)
   Genes: MetaCyc_GJMY_3632_MONOMER or MetaCyc_GJMY_3636_MONOMER or MetaCyc_GJMY_3864_MONOMER or MetaCyc_GJMY_4722_MONOMER or MetaCyc_GJMY_5085_MONOMER or MetaCyc_GJMY_5146_MONOMER or MetaCyc_GJMY_60_MONOMER

365. MNXR61857_i, EC 1.3.8.-
   an oxidized electron-transfer flavoprotein + a 2,3,4-saturated fatty acyl CoA <-> a reduced electron-transfer flavoprotein + a trans-2-enoyl-CoA  (intracellular)
   Genes: MetaCyc_GJMY_3632_MONOMER or MetaCyc_GJMY_3636_MONOMER or MetaCyc_GJMY_3864_MONOMER or MetaCyc_GJMY_4722_MONOMER or MetaCyc_GJMY_5085_MONOMER or MetaCyc_GJMY_5146_MONOMER or MetaCyc_GJMY_60_MONOMER

366. MNXR61470_i, EC 1.5.5.1
   a reduced electron-transfer flavoprotein + L-glutamine residue <-> an ubiquinol + an oxidized electron-transfer flavoprotein  (intracellular)
   Genes: MetaCyc_GJMY_2615_MONOMER

367. MNXR63906_i, EC 1.10.3.-
   4 H(+) + 2 H2O + 2 L-glutamine residue <-> 4 H(+) + 2 an ubiquinol + dioxygen  (intracellular)
   Genes: MetaCyc_GJMY_3823_MONOMER or MetaCyc_GJMY_5491_MONOMER or MetaCyc_GJMY_5492_MONOMER or MetaCyc_GJMY_453_MONOMER or MetaCyc_GJMY_454_MONOMER or MetaCyc_GJMY_1788_MONOMER

368. MNXR62587_i, EC 1.10.3.10, 1.10.3.11
   5 H(+) + 2 H2O + 2 L-glutamine residue <-> 5 H(+) + 2 an ubiquinol + dioxygen  (intracellular)
   Genes: MetaCyc_GJMY_3823_MONOMER or MetaCyc_GJMY_5491_MONOMER or MetaCyc_GJMY_5492_MONOMER or MetaCyc_GJMY_453_MONOMER or MetaCyc_GJMY_454_MONOMER or MetaCyc_GJMY_1788_MONOMER

369. MNXR63907_i, EC 1.10.3.10
   8 H(+) + 2 H2O + 2 L-glutamine residue <-> 8 H(+) + 2 an ubiquinol + dioxygen  (intracellular)
   Genes: MetaCyc_GJMY_3823_MONOMER or MetaCyc_GJMY_3824_MONOMER or MetaCyc_GJMY_3826_MONOMER or MetaCyc_GJMY_1785_MONOMER or MetaCyc_GJMY_1787_MONOMER or MetaCyc_GJMY_1788_MONOMER

370. MNXR62271_i, EC 1.1.5.5
   ethanol + L-glutamine residue <-> an ubiquinol + acetaldehyde  (intracellular)
   Genes: MetaCyc_GJMY_5569_MONOMER

371. MNXR63940_i, EC 1.7.99.4
   nitrite + H2O + L-glutamine residue <-> an ubiquinol + nitrate  (intracellular)
   Genes: MetaCyc_GJMY_4515_MONOMER or MetaCyc_GJMY_1852_MONOMER or MetaCyc_GJMY_1851_MONOMER or MetaCyc_GJMY_1853_MONOMER or MetaCyc_GJMY_1854_MONOMER or MetaCyc_GJMY_4592_MONOMER or MetaCyc_GJMY_4593_MONOMER or MetaCyc_GJMY_4594_MONOMER or MetaCyc_GJMY_4595_MONOMER

372. MNXR63900_i, EC 1.1.5.3
   L-glutamine residue + sn-glycerol 3-phosphate(2-) <-> an ubiquinol + glycerone phosphate  (intracellular)

373. MNXR61961_i, EC 1.1.5.2
   beta-D-glucose + L-glutamine residue <-> an ubiquinol + D-glucono-1,5-lactone  (intracellular)

374. MNXR63948_i, EC 1.3.5.2, 1.3.99.11
   (S)-dihydroorotate + L-glutamine residue <-> an ubiquinol + orotate  (intracellular)
   Genes: MetaCyc_GJMY_2513_MONOMER

375. MNXR61449_i, EC 1.10.2.2
   2 a reduced c-type cytochrome + L-glutamine residue <-> an ubiquinol + 2 ferricytochrome c  (intracellular)
   Genes: MetaCyc_GJMY_2975_MONOMER or MetaCyc_GJMY_2976_MONOMER or MetaCyc_GJMY_2977_MONOMER

376. MNXR63912_i, EC 1.6.5.3, 1.6.5.9
   H(+) + NADH(2-) + L-glutamine residue <-> an ubiquinol + NAD(+)  (intracellular)
   Genes: MetaCyc_GJMY_3950_MONOMER or MetaCyc_GJMY_234_MONOMER or MetaCyc_GJMY_1072_MONOMER

377. MNXR21696_i, EC 2.1.1.64
   H(+) + an ubiquinol + S-adenosyl-L-homocysteine <-> S-adenosyl-L-methionine + a demethylated ubiquinol  (intracellular)
   Genes: MetaCyc_GJMY_1630_MONOMER

378. MNXR24277_i
   S-adenosyl-L-homocysteine + a methylated ribosomal protein L11 <-> S-adenosyl-L-methionine + a non-methylated ribosomal protein L11  (intracellular)
   Genes: MetaCyc_GJMY_1161_MONOMER

379. MNXR61481_i, EC 2.1.1.113
   H(+) + S-adenosyl-L-homocysteine + a DNA-N4-methylcytosine <-> DNA-Cytosines + S-adenosyl-L-methionine  (intracellular)
   Genes: MetaCyc_GJMY_4372_MONOMER

380. MNXR23725_i, EC 2.1.1.64
   H(+) + S-adenosyl-L-homocysteine + ubiquinol-10 <-> S-adenosyl-L-methionine + 3-demethylubiquinol-10  (intracellular)
   Genes: MetaCyc_GJMY_1630_MONOMER

381. MNXR37816_i, EC 2.1.1.131
   H(+) + S-adenosyl-L-methionine + cobalt-precorrin-3 <-> S-adenosyl-L-homocysteine + cobalt-precorrin-4  (intracellular)
   Genes: MetaCyc_GJMY_2402_MONOMER

382. MNXR37817_i, EC 2.1.1.133
   S-adenosyl-L-homocysteine + cobalt-precorrin-5A <-> S-adenosyl-L-methionine + cobalt-precorrin-4  (intracellular)
   Genes: MetaCyc_GJMY_2395_MONOMER

383. MNXR1632_i, EC 2.1.1.64
   H(+) + S-adenosyl-L-homocysteine + ubiquinol-8 <-> S-adenosyl-L-methionine + 3-demethylubiquinol-8  (intracellular)
   Genes: MetaCyc_GJMY_3172_MONOMER or MetaCyc_GJMY_1630_MONOMER

384. MNXR36765_i, EC 2.1.1.131
   2 H(+) + precorrin-4(8-) + S-adenosyl-L-homocysteine <-> S-adenosyl-L-methionine + precorrin-3B  (intracellular)
   Genes: MetaCyc_GJMY_2402_MONOMER

385. RXN-13826
   precorrin-7: C44H52N4O14 + S-adenosyl-L-methionine <-> precorrin-8X(7-) + S-adenosyl-L-homocysteine + 2 H(+)  (intracellular)
   Genes: MetaCyc_GJMY_2398_MONOMER

386. RXN-13824
   precorrin-6B + S-adenosyl-L-methionine <-> precorrin-7: C44H52N4O14 + S-adenosyl-L-homocysteine + CO(2) + 3 H(+)  (intracellular)
   Genes: MetaCyc_GJMY_2398_MONOMER

387. MNXR23718_i, EC 2.1.1.64
   H(+) + ubiquinol-7 + S-adenosyl-L-homocysteine <-> S-adenosyl-L-methionine + 3-demethylubiquinol-7  (intracellular)

388. MNXR35271_i, EC 2.1.1.64
   H(+) + S-adenosyl-L-homocysteine + ubiquinol-9 <-> S-adenosyl-L-methionine + 3-demethylubiquinol-9  (intracellular)

389. MNXR13760_i, EC 2.1.1.64
   H(+) + S-adenosyl-L-homocysteine + ubiquinol-6 <-> S-adenosyl-L-methionine + 3-demethylubiquinol-6  (intracellular)
   Genes: MetaCyc_GJMY_1630_MONOMER

390. MNXR9218_i, EC 2.1.1.195
   2 H(+) + S-adenosyl-L-homocysteine + cobalt-precorrin-6A <-> S-adenosyl-L-methionine + cobalt-precorrin-5B  (intracellular)
   Genes: MetaCyc_GJMY_2397_MONOMER

391. MNXR9226_i, EC 3.7.1.12
   H2O + cobalt-precorrin-5A <-> H(+) + cobalt-precorrin-5B + acetaldehyde  (intracellular)

392. MNXR1047_i, EC 1.11.1.6
   2 H2O + acetaldehyde <-> hydrogen peroxide + ethanol  (intracellular)
   Genes: MetaCyc_GJMY_72_MONOMER or MetaCyc_GJMY_1282_MONOMER

393. MNXR23435_i, EC 3.1.3.1
   ethanol + phosphate <-> ethyl phosphate(2-) + H2O  (intracellular)
   Genes: MetaCyc_GJMY_332_MONOMER or MetaCyc_GJMY_333_MONOMER

394. pyruvate carboxy-lyase (acetaldehyde-forming), EC 4.1.1.1, 4.1.1.7, 4.1.1.72, 4.1.1.74, 4.1.1.82
   H(+) + pyruvate <-> CO(2) + acetaldehyde  (intracellular)
   Genes: MetaCyc_GJMY_3798_MONOMER or MetaCyc_GJMY_3948_MONOMER or MetaCyc_GJMY_4665_MONOMER

395. MNXR20389_i, EC 1.4.4.2
   glycine + a [glycine-cleavage complex H protein] N6-lipoyl-L-lysine <-> a [glycine-cleavage complex H protein] N6-aminomethyldihydrolipoyl-L-lysine + CO(2)  (intracellular)
   Genes: MetaCyc_GJMY_3253_MONOMER

396. MNXR22038_i
   H(+) + a reduced hydrogenase 3 + CO(2) <-> an oxidized hydrogenase 3 + formate  (intracellular)
   Genes: MetaCyc_GJMY_1621_MONOMER or MetaCyc_GJMY_1622_MONOMER or MetaCyc_GJMY_1623_MONOMER or MetaCyc_GJMY_1624_MONOMER

397. MNXR62576_i
   2 H(+) + a reduced hydrogenase 3 <-> an oxidized hydrogenase 3 + H2  (intracellular)
   Genes: MetaCyc_GJMY_4608_MONOMER

398. Reduced ferredoxin:dinitrogen oxidoreductase (ATP-hydrolysing), EC 1.18.6.1
   H2 <-> 2 H(+) + 2 e(-)  (intracellular)
   Genes: MetaCyc_GJMY_4604_MONOMER or MetaCyc_GJMY_4605_MONOMER or MetaCyc_GJMY_4607_MONOMER or MetaCyc_GJMY_4609_MONOMER

399. MNXR64198_i
   thioredoxin <-> thioredoxin disulfide + 2 e(-)  (intracellular)

400. 2'-Deoxyribonucleoside triphosphate:oxydized-thioredoxin 2'-oxidoreductase, EC 1.17.4.2
   thioredoxin + ribonucleoside triphosphate <-> thioredoxin disulfide + H2O + 2'-deoxyribonucleoside triphosphate  (intracellular)
   Genes: MetaCyc_GJMY_1809_MONOMER

401. Deoxynucleoside triphosphate:DNA deoxynucleotidyltransferase, EC 2.7.7.31, 2.7.7.49, 2.7.7.7
   2'-deoxyribonucleoside triphosphate + DNA <-> diphosphate(3-) + DNA  (intracellular)
   Genes: MetaCyc_GJMY_3949_MONOMER or MetaCyc_GJMY_824_MONOMER or MetaCyc_GJMY_1213_MONOMER or MetaCyc_GJMY_1595_MONOMER or MetaCyc_GJMY_445_MONOMER or MetaCyc_GJMY_984_MONOMER or MetaCyc_GJMY_1859_MONOMER or MetaCyc_GJMY_2156_MONOMER or MetaCyc_GJMY_2220_MONOMER or MetaCyc_GJMY_2792_MONOMER or MetaCyc_GJMY_3240_MONOMER

402. MNXR61655_i, EC 3.1.26.4
   H2O + a RNA-DNA hybrid <-> DNA + a nucleoside monophosphate  (intracellular)
   Genes: MetaCyc_GJMY_2791_MONOMER or MetaCyc_GJMY_2042_MONOMER

403. MNXR36846_i, EC 3.1.11.2
   DNA <-> DNA + a nucleoside monophosphate  (intracellular)
   Genes: MetaCyc_GJMY_151_MONOMER or MetaCyc_GJMY_1847_MONOMER